# Protein biosynthesis > organelle machinery > mitochondrial ribosome biogenesis > large ribosomal subunit proteome > component uL6m

Organism: Oryza sativa Japonica Group
Source: MapMan bin assignment (MapMan store resource 541)

Genes assigned to this bin (1):
- LOC4333960 (large ribosomal subunit protein uL6m)

Identifier: 17.6.1.2.6
Parent bin: Protein biosynthesis > organelle machinery > mitochondrial ribosome biogenesis > large ribosomal subunit proteome
